Beta-ketoadipate pathway in Saccharopolyspora hordei

Class: Aromatic compound metabolism. Proteins placed by automatic annotation (unreviewed entries).

Sub-pathway: 5-oxo-4,5-dihydro-2-furylacetate from catechol
Step 3 of 3: muconolactone Delta-isomerase (EC 5.3.3.4). Genes: HNR68_002917 (A0A853ARW8)
  (S)-muconolactone = (4,5-dihydro-5-oxofuran-2-yl)-acetate [RHEA:12348]
